Pyrimidine catabolism in Rhizobium arenae MIM27
Subsystem of EMBL GEMs Rhizobium arenae MIM27, a genome-scale metabolic model of Rhizobium arenae MIM27. It holds 3 reactions and 3 genes.
The model file names no subsystems; reactions are grouped by the subsystem or pathway that their identifiers have in BiGG, VMH, KEGG or MetaCyc, so a group may be only a fragment of its pathway.

1. Dihydropyrimidinase (5,6-dihydrouracil) (DHPM1), EC 3.5.2.2
   5,6-dihydrouracil + H2O -> H+ + N-Carbamoyl-beta-alanine  (cytosol)
   Genes: WP_075291935.1

2. B-ureidopropionase (UPPN), EC 3.5.1.6
   2 H+ + H2O + N-Carbamoyl-beta-alanine -> Beta-Alanine + CO2 + Ammonium  (cytosol)
   Genes: WP_075289583.1

3. Dihydrouracil dehydrogenase (NADP) (DURAD), EC 1.3.1.2
   5,6-dihydrouracil + NADP+ <-> H+ + NADPH + Uracil  (cytosol)
   Genes: WP_075289588.1

Genes: WP_075291935.1, WP_075289588.1, WP_075289583.1